Organism: Secale cereale
Source: MapMan bin assignment (PLAZA 5.0)

Genes assigned to this bin (1):
- GWHGASIY037227

MapMan bin: RNA biosynthesis > DNA-dependent RNA polymerase (Pol) complexes > Pol I catalytic components > subunit 1
Identifier: 15.1.1.1
Parent bin: RNA biosynthesis > DNA-dependent RNA polymerase (Pol) complexes > Pol I catalytic components
